Protoporphyrin-IX biosynthesis in Campylobacter jejuni subsp. jejuni NCTC 11168 = ATCC 700819

Class: Porphyrin-containing compound metabolism. Proteins placed by automatic annotation (unreviewed entries).

Sub-pathway: coproporphyrinogen-III from 5-aminolevulinate
Step 1 of 4: porphobilinogen synthase (EC 4.2.1.24). Genes: hemB (Cj0995c, Q0P9Q7)
  2 5-aminolevulinate = porphobilinogen + 2 H2O + H(+) [RHEA:24064]
Step 3 of 4: uroporphyrinogen-III synthase (EC 4.2.1.75). Genes: hemD (Cj1080c, Q0P9H4)
  hydroxymethylbilane = uroporphyrinogen III + H2O [RHEA:18965]

Sub-pathway: protoporphyrinogen-IX from coproporphyrinogen-III (AdoMet route)
Step 1 of 1: coproporphyrinogen dehydrogenase (EC 1.3.98.3). Genes: Cj0992c (Q0P9R0)
  coproporphyrinogen III + 2 S-adenosyl-L-methionine = protoporphyrinogen IX + 2 5'-deoxyadenosine + 2 L-methionine + 2 CO2 [RHEA:15425]

Sub-pathway: protoporphyrin-IX from protoporphyrinogen-IX
Step 1 of 1. Genes: Cj0362 (Q0PBE8)
  protoporphyrinogen IX + 3 A = protoporphyrin IX + 3 AH2 [RHEA:62000]
